# Citrate cycle (TCA cycle) - Rhodobacteraceae bacterium SC52
KEGG pathway faq00020
Organism: Rhodobacteraceae bacterium SC52 (Prokaryotes > Bacteria > Alphaproteobacteria > unclassified Paracoccaceae)
Genes are placed on KEGG's reference pathway by orthology. The organism may not use every step.
Only part of this genome's gene assignments is listed here.
Class: Metabolism > Carbohydrate metabolism

Citrate cycle (TCA cycle, Krebs cycle) (module M00009, complete in this genome):
(1) Acetyl-CoA + Oxaloacetate <=> Citrate. Citrate + CoA <=> Acetyl-CoA + H2O + Oxaloacetate (R00351, EC 2.3.3.1). Catalysed by citrate synthase: gltA (G5B39_12170).
(2) Citrate <=> Isocitrate. Citrate <=> cis-Aconitate + H2O (R01325, EC 4.2.1.3). Catalysed by aconitate hydratase: acnA (G5B39_09770). Then: Isocitrate <=> cis-Aconitate + H2O (R01900, EC 4.2.1.3). Catalysed by aconitate hydratase: acnA. Alternatively: Citrate <=> Isocitrate (R01324, EC 4.2.1.3). Catalysed by aconitate hydratase: acnA.
(3) Isocitrate => 2-Oxoglutarate. Isocitrate + NADP+ <=> Oxalosuccinate + NADPH + H+ (R01899, EC 1.1.1.42). Catalysed by isocitrate dehydrogenase: G5B39_07760, G5B39_16270. Then: Oxalosuccinate <=> 2-Oxoglutarate + CO2 (R00268, EC 1.1.1.42). Catalysed by isocitrate dehydrogenase: G5B39_07760, G5B39_16270. Alternatively: Isocitrate + NADP+ <=> 2-Oxoglutarate + CO2 + NADPH + H+ (R00267, EC 1.1.1.42). Catalysed by isocitrate dehydrogenase: G5B39_07760, G5B39_16270.
(4) 2-Oxoglutarate + Enzyme N6-(lipoyl)lysine => [Dihydrolipoyllysine-residue succinyltransferase] S-succinyldihydrolipoyllysine. 2-Oxoglutarate + Thiamin diphosphate <=> 3-Carboxy-1-hydroxypropyl-ThPP + CO2 (R00621, EC 1.2.4.2). Catalysed by 2-oxoglutarate dehydrogenase E1 component: G5B39_05070. Then: 3-Carboxy-1-hydroxypropyl-ThPP + Enzyme N6-(lipoyl)lysine <=> [Dihydrolipoyllysine-residue succinyltransferase] S-succinyldihydrolipoyllysine + Thiamin diphosphate (R03316, EC 1.2.4.2). Catalysed by 2-oxoglutarate dehydrogenase E1 component: G5B39_05070. Alternatively: 2-Oxoglutarate + Enzyme N6-(lipoyl)lysine <=> [Dihydrolipoyllysine-residue succinyltransferase] S-succinyldihydrolipoyllysine + CO2 (R01700, EC 1.2.4.2). Catalysed by 2-oxoglutarate dehydrogenase E1 component: G5B39_05070.
(5) [Dihydrolipoyllysine-residue succinyltransferase] S-succinyldihydrolipoyllysine <=> Succinyl-CoA + Enzyme N6-(dihydrolipoyl)lysine. Succinyl-CoA + Enzyme N6-(dihydrolipoyl)lysine <=> CoA + [Dihydrolipoyllysine-residue succinyltransferase] S-succinyldihydrolipoyllysine (R02570, EC 2.3.1.61). Catalysed by 2-oxoglutarate dehydrogenase E2 component (dihydrolipoamide succinyltransferase): odhB (G5B39_05065).
(6) Enzyme N6-(dihydrolipoyl)lysine <=> Enzyme N6-(lipoyl)lysine. Enzyme N6-(dihydrolipoyl)lysine + NAD+ <=> Enzyme N6-(lipoyl)lysine + NADH + H+ (R07618, EC 1.8.1.4). Catalysed by dihydrolipoyl dehydrogenase: G5B39_05050, lpdA (G5B39_13480).
(7) Succinyl-CoA <=> Succinate. ATP + Succinate + CoA <=> ADP + Orthophosphate + Succinyl-CoA (R00405, EC 6.2.1.5). Catalysed by succinyl-CoA synthetase alpha subunit: sucD (G5B39_05085); succinyl-CoA synthetase beta subunit: sucC (G5B39_05090).
(8) Succinate <=> Fumarate. Quinone + Succinate <=> Hydroquinone + Fumarate (R02164, EC 1.3.5.1). Catalysed by succinate dehydrogenase flavoprotein subunit: G5B39_05145; succinate dehydrogenase iron-sulfur subunit: G5B39_05150; succinate dehydrogenase cytochrome b subunit: sdhC (G5B39_05135); succinate dehydrogenase membrane anchor subunit: sdhD (G5B39_05140).
(9) Fumarate <=> (S)-Malate. (S)-Malate <=> Fumarate + H2O (R01082, EC 4.2.1.2). Catalysed by fumarate hydratase, class II: fumC (G5B39_11680).
(10) (S)-Malate <=> Oxaloacetate. (S)-Malate + NAD+ <=> Oxaloacetate + NADH + H+ (R00342, EC 1.1.1.37). Catalysed by malate dehydrogenase: mdh (G5B39_05095).

Pyruvate oxidation, pyruvate => acetyl-CoA (module M00307, complete in this genome):
(1) Pyruvate + Thiamin diphosphate => 2-(alpha-Hydroxyethyl)thiamine diphosphate. Pyruvate + Thiamin diphosphate <=> 2-(alpha-Hydroxyethyl)thiamine diphosphate + CO2 (R00014, EC 1.2.4.1). Catalysed by pyruvate dehydrogenase E1 component: aceE (G5B39_13470).
(2) 2-(alpha-Hydroxyethyl)thiamine diphosphate + Enzyme N6-(lipoyl)lysine <=> [Dihydrolipoyllysine-residue acetyltransferase] S-acetyldihydrolipoyllysine + Thiamin diphosphate (R03270, EC 1.2.4.1). Catalysed by pyruvate dehydrogenase E1 component: aceE.
(3) [Dihydrolipoyllysine-residue acetyltransferase] S-acetyldihydrolipoyllysine <=> Acetyl-CoA + Enzyme N6-(dihydrolipoyl)lysine. Acetyl-CoA + Enzyme N6-(dihydrolipoyl)lysine <=> CoA + [Dihydrolipoyllysine-residue acetyltransferase] S-acetyldihydrolipoyllysine (R02569, EC 2.3.1.12). Catalysed by pyruvate dehydrogenase E2 component (dihydrolipoyllysine-residue acetyltransferase): aceF (G5B39_13475).
- Alternative to steps 1-3: Pyruvate => Acetyl-CoA. Pyruvate + CoA + NAD+ <=> Acetyl-CoA + CO2 + NADH + H+ (R00209, EC 1.2.1.104). Catalysed by pyruvate dehydrogenase E1 component: aceE; dihydrolipoyl dehydrogenase: G5B39_05050, lpdA; pyruvate dehydrogenase E2 component (dihydrolipoyllysine-residue acetyltransferase): aceF.
(4) Enzyme N6-(dihydrolipoyl)lysine <=> Enzyme N6-(lipoyl)lysine. Reaction R07618 (G5B39_05050, lpdA), as in step 6 of module M00009.

Further reactions:
- Oxaloacetate => Phosphoenolpyruvate. ATP + Oxaloacetate <=> ADP + Phosphoenolpyruvate + CO2 (R00341, EC 4.1.1.49). Catalysed by phosphoenolpyruvate carboxykinase (ATP): G5B39_04555.
- Pyruvate => Oxaloacetate. ATP + Pyruvate + HCO3- <=> ADP + Orthophosphate + Oxaloacetate (R00344, EC 6.4.1.1). Catalysed by pyruvate carboxylase: G5B39_06720.

Modules complete in this genome:
- Citrate cycle, first carbon oxidation, oxaloacetate => 2-oxoglutarate (M00010)
- Citrate cycle, second carbon oxidation, 2-oxoglutarate => oxaloacetate (M00011)
- Gluconeogenesis, oxaloacetate => fructose-6P (M00003)
- Citrate cycle (TCA cycle, Krebs cycle) (M00009)
- Pyruvate oxidation, pyruvate => acetyl-CoA (M00307)
